MapMan bin: Cell cycle organisation > mitosis and meiosis > sister chromatid separation > cohesin loading
Species: Brassica oleracea
Database: MapMan bin assignment (PLAZA 5.0)
Identifier: 13.3.4.2
Parent bin: Cell cycle organisation > mitosis and meiosis > sister chromatid separation
Child terms with annotated genes: Cell cycle organisation > mitosis and meiosis > sister chromatid separation > cohesin loading > SCC2-SCC4 adherin complex (4); Cell cycle organisation > mitosis and meiosis > sister chromatid separation > cohesin loading > adherin-recruiting kinase (CDC7) (1)

Cell cycle organisation > mitosis and meiosis > sister chromatid separation > cohesin loading > SCC2-SCC4 adherin complex (4):
BolC2t06707H BolC9t56942H BolC9t58997H BolC9t59004H

Cell cycle organisation > mitosis and meiosis > sister chromatid separation > cohesin loading > adherin-recruiting kinase (CDC7) (1):
- BolC1t02501H
